One subsystem of EMBL GEMs Planktothrix serta PCC 8927, a genome-scale metabolic model of Planktothrix serta PCC 8927: 6 reactions and 8 genes.
The model file names no subsystems; reactions are grouped by the subsystem or pathway that their identifiers have in BiGG, VMH, KEGG or MetaCyc, so a group may be only a fragment of its pathway.

reaction | equation | compartment | EC | gene rule | PMID
Fumarase | Fumarate + H2O <=> L-Malate | cytosol | 4.2.1.2 | WP_083618095.1 | -
Malate dehydrogenase | L-Malate + Nicotinamide adenine dinucleotide <=> H+ + Nicotinamide adenine dinucleotide - reduced + Oxaloacetate | cytosol | 1.1.1.37 | WP_083617400.1 or WP_083625236.1 | -
Citrate synthase | Acetyl-CoA + H2O + Oxaloacetate => Citrate + Coenzyme A + H+ | cytosol | 2.3.3.3 | WP_083627063.1 | -
Aconitase | Citrate <=> Isocitrate | cytosol | 4.2.1.3 | WP_083617428.1 | -
Isocitrate dehydrogenase (NADP) | Isocitrate + Nicotinamide adenine dinucleotide phosphate <=> 2-Oxoglutarate + CO2 + Nicotinamide adenine dinucleotide phosphate - reduced | cytosol | 1.1.1.42 | WP_083619893.1 | -
Succinyl-CoA synthetase (ADP-forming) | ATP + Coenzyme A + Succinate <=> ADP + Phosphate + Succinyl-CoA | cytosol | 6.2.1.5 | WP_083618160.1 and WP_083618162.1 | -

Subsystem: Citric Acid Cycle